Heparin biosynthesis in Vespula germanica

Class: Glycan metabolism. Proteins placed by automatic annotation (unreviewed entries).

Member: heparosan-N-sulfate-glucuronate 5-epimerase (EC 5.1.3.17). Genes: HZH68_012102 (A0A834MZI6)
  [heparosan-N-sulfate](n) = [heparan-N-sulfate](n) [RHEA:20197]
Other members. Genes: HZH68_004683 (A0A834KPD4)
